# Other glycan degradation - Mucilaginibacter ginkgonis
KEGG pathway mgik00511
Organism: Mucilaginibacter ginkgonis (Prokaryotes > Bacteria > Bacteroidota > Mucilaginibacter)
Projected from a reference pathway through KEGG orthologs, so not all of it need apply to this organism.
Class: Metabolism > Glycan biosynthesis and metabolism

[Genes]
* GO620_001435: exo-alpha-sialidase [K01186; EC 3.2.1.18]
* GO620_002270: exo-alpha-sialidase [K01186; EC 3.2.1.18]
* GO620_002285: exo-alpha-sialidase [K01186; EC 3.2.1.18]
* GO620_006270: family 20 glycosylhydrolase [K12373; EC 3.2.1.52]
* GO620_016760: family 20 glycosylhydrolase [K12373; EC 3.2.1.52]
* GO620_016600: alpha-L-fucosidase [K01206; EC 3.2.1.51]
* GO620_009415: N(4)-(beta-N-acetylglucosaminyl)-L-asparaginase [K01444; EC 3.5.1.26]
* GO620_002630: glycoside hydrolase family 30 protein [K01201; EC 3.2.1.45]
